Myo-inositol degradation into acetyl-CoA in Viridibacillus arvi

Class: Polyol metabolism. Proteins placed by automatic annotation (unreviewed entries).

Sub-pathway: acetyl-CoA from myo-inositol
Step 7 of 7: methylmalonate-semialdehyde dehydrogenase (CoA acylating) (EC 1.2.1.27). Genes: iolA (AMD00_09800, A0A0M0LCJ3)
  2-methyl-3-oxopropanoate + NAD(+) + CoA + H2O = propanoyl-CoA + hydrogencarbonate + NADH + H(+) [RHEA:20804]
  3-oxopropanoate + NAD(+) + CoA + H2O = hydrogencarbonate + acetyl-CoA + NADH + H(+) [RHEA:76615]
